Path2Models BMID000000141562: Porphyrin and chlorophyll metabolism
Organism: Burkholderia sp. (strain CCGE1003)
55 reactions and 67 genes.
The model assigns no subsystems; reactions are grouped by the KEGG pathway of their KEGG reaction, so a group may be only a fragment of its pathway. Arrows are two-way because the pipeline did not curate directions.

1. protoheme IX farnesyltransferase, EC 2.5.1.-
   H2O + heme b + Farnesyl diphosphate <=> diphosphate(3-) + ferroheme o  (intracellular)
   Genes: BC1003_0288 or MetaCyc_GBXV_291_MONOMER
   KEGG R07411

2. R07412
   ferroheme o <=> heme a  (intracellular)
   Genes: BC1003_0287
   KEGG R07412

3. L-glutamate:tRNA(Glu) ligase (AMP-forming), EC 6.1.1.17, 6.1.1.24
   ATP + L-glutamate + tRNA(Glu) <=> diphosphate(3-) + AMP + L-glutamyl-tRNA(Glu)  (intracellular)
   Genes: BC1003_1250 or MetaCyc_GBXV_1262_MONOMER
   KEGG R05578

4. L-glutamate-semialdehyde: NADP+ oxidoreductase(L-glutamyl-tRNA(Glu)-forming), EC 1.2.1.70
   H(+) + NADPH + L-glutamyl-tRNA(Glu) <=> (S)-4-amino-5-oxopentanoic acid zwitterion + NADP(+) + tRNA(Glu)  (intracellular)
   Genes: BC1003_3121 or MetaCyc_GBXV_3179_MONOMER
   KEGG R04109

5. (S)-4-Amino-5-oxopentanoate 4,5-aminomutase, EC 5.4.3.8
   5-aminolevulinate <=> (S)-4-amino-5-oxopentanoic acid zwitterion  (intracellular)
   Genes: BC1003_2687 or MetaCyc_GBXV_2735_MONOMER
   KEGG R02272

6. R05812, EC 1.3.1.54
   H(+) + cobalt-precorrin-6A + NADPH <=> NADP(+) + cobalt-dihydro-precorrin 6  (intracellular)
   Genes: BC1003_3736
   KEGG R05812

7. precorrin-6Y:NADP+ oxidoreductase, EC 1.3.1.54
   H(+) + H(+) + precorrin-6A + NADPH <=> NADP(+) + precorrin-6B  (intracellular)
   Genes: BC1003_3736
   KEGG R05150

8. magnesium-protoporphyrin-IX 13-monomethyl ester,NADPH:oxygen oxidoreductase (hydroxylating), EC 1.14.13.81
   H2O + NADP(+) + 131-hydroxy-magnesium-protoporphyrin IX 13-monomethyl ester <=> H(+) + dioxygen + NADPH + magnesium-protoporphyrin IX 13-monomethyl ester  (intracellular)
   KEGG R06265

9. S-adenosyl-L-methionine:magnesium-protoporphyrin-IX O-methyltransferase, EC 2.1.1.11
   S-adenosyl-L-homocysteine + magnesium-protoporphyrin IX 13-monomethyl ester <=> S-adenosyl-L-methionine + Mg-protoporphyrin  (intracellular)
   KEGG R04237

10. coproporphyrinogen-III:S-adenosyl-L-methionine oxidoreductase(decarboxylating), EC 1.3.99.22
   2 CO(2) + 2 5'-deoxyadenosine + protoporphyrinogen(2-) + 2 L-methionine zwitterion <=> 2 S-adenosyl-L-methionine + coproporphyrinogen III(4-)  (intracellular)
   Genes: BC1003_2682 or BC1003_2708 or BC1003_2365 or MetaCyc_GBXV_2729_MONOMER or MetaCyc_GBXV_2757_MONOMER
   KEGG R06895

11. S-adenosyl-L-methionine:uroporphyrin-III C-methyltransferase, EC 2.1.1.107
   H(+) + 2 S-adenosyl-L-homocysteine + dihydrosirohydrochlorin <=> 2 S-adenosyl-L-methionine + uroporphyrinogen III(8-)  (intracellular)
   Genes: BC1003_0842 or BC1003_0919 or BC1003_1692 or BC1003_5842
   KEGG R03194

12. S-adenosyl-L-methionine:cobalt-factor-II C20-methyltransferase, EC 2.1.1.151
   H(+) + S-adenosyl-L-homocysteine + cobalt-factor III <=> S-adenosyl-L-methionine + cobalt-sirohydrochlorin  (intracellular)
   Genes: BC1003_3741
   KEGG R05808

13. R05809, EC 2.1.1.131
   S-adenosyl-L-homocysteine + cobalt-precorrin 4 <=> S-adenosyl-L-methionine + cobalt-precorrin 3  (intracellular)
   Genes: BC1003_3742
   KEGG R05809

14. cobalt-precorrin-4 methyltransferase, EC 2.1.1.133
   H(+) + S-adenosyl-L-homocysteine + cobalt-precorrin 5 <=> S-adenosyl-L-methionine + cobalt-precorrin 4  (intracellular)
   Genes: BC1003_3735
   KEGG R05810

15. S-adenosyl-L-methionine:precorrin-4 C20-methyltransferase, EC 2.1.1.130
   H(+) + precorrin-3A(7-) + S-adenosyl-L-homocysteine <=> S-adenosyl-L-methionine + dihydrosirohydrochlorin  (intracellular)
   Genes: BC1003_3741
   KEGG R03948

16. S-adenosyl-L-methionine:precorrin-3B C17-methyltransferase, EC 2.1.1.131
   2 H(+) + precorrin-4(8-) + S-adenosyl-L-homocysteine <=> precorrin-3B(7-) + S-adenosyl-L-methionine  (intracellular)
   Genes: BC1003_3742
   KEGG R05180

17. S-adenosyl-L-methionine:precorrin-4 C11 methyltransferase, EC 2.1.1.133
   H(+) + precorrin-5(8-) + S-adenosyl-L-homocysteine <=> precorrin-4(8-) + S-adenosyl-L-methionine  (intracellular)
   Genes: BC1003_3735 or MetaCyc_GBXV_3804_MONOMER
   KEGG R05181

18. S-Adenosyl-L-methionine:1-precorrin-6Y C5,15-methyltransferase (C-12-decarboxylating), EC 2.1.1.132
   2 H(+) + CO(2) + precorrin-8X(7-) + 2 S-adenosyl-L-homocysteine <=> 2 S-adenosyl-L-methionine + precorrin-6B  (intracellular)
   Genes: BC1003_3738 or MetaCyc_GBXV_3807_MONOMER
   KEGG R05149

19. S-adenosyl-L-methionine:cobalt-precorrin-5B (C1)-methyltransferase, EC 2.1.1.195
   2 H(+) + S-adenosyl-L-homocysteine + cobalt-precorrin-6A <=> S-adenosyl-L-methionine + Cobalt-precorrin 5B  (intracellular)
   Genes: BC1003_3737
   KEGG R07773

20. cobalt-precorrin 5A acylhydrolase, EC 3.7.1.12
   H(+) + acetaldehyde + Cobalt-precorrin 5B <=> 2 H(+) + H2O + cobalt-precorrin 5  (intracellular)
   Genes: BC1003_3742 or BC1003_5841
   KEGG R07772

21. precorrin-3A,NADH:oxygen oxidoreductase (20-hydroxylating), EC 1.14.13.83
   H(+) + NADH(2-) + precorrin-3A(7-) + dioxygen <=> precorrin-3B(7-) + H2O + NAD(+)  (intracellular)
   Genes: BC1003_3739
   KEGG R05217

22. sirohydrochlorin cobalt-lyase, EC 4.99.1.3
   H(+) + cobalt-sirohydrochlorin <=> Co(2+) + sirohydrochlorin  (intracellular)
   Genes: BC1003_0843
   KEGG R05807

23. hydrogenobyrinic-acid-a,c-diamide:cobalt cobalt-ligase (ADP-forming), EC 6.6.1.2
   H2O + ATP + Co(2+) + hydrogenobyrinate a,c-diamide <=> 3 H(+) + ADP + phosphate + cob(II)yrinic acid a,c diamide(4-)  (intracellular)
   Genes: BC1003_5844 or MetaCyc_GBXV_5924_MONOMER
   KEGG R05227

24. cobyrinate:L-glutamine amido-ligase (ADP-forming), EC 6.3.5.11
   2 H(+) + 2 ADP + 2 L-glutamate + 2 phosphate + cob(II)yrinic acid a,c diamide(4-) <=> cob(II)yrinate(6-) + 2 H2O + 2 ATP + 2 L-glutamine zwitterion  (intracellular)
   Genes: BC1003_5839
   KEGG R05815

25. R05814, EC 5.4.1.2
   cob(II)yrinate(6-) <=> cobalt-precorrin-8X  (intracellular)
   Genes: BC1003_3740
   KEGG R05814

26. R05224, EC 6.3.5.9
   2 H2O + 2 ATP + 2 L-glutamine zwitterion + hydrogenobyrinate <=> 2 H(+) + 2 ADP + 2 L-glutamate + 2 phosphate + hydrogenobyrinate a,c-diamide  (intracellular)
   Genes: BC1003_5839 or MetaCyc_GBXV_4841_MONOMER or MetaCyc_GBXV_875_MONOMER or MetaCyc_GBXV_3526_MONOMER
   KEGG R05224

27. R05225, EC 6.3.5.10
   4 H(+) + 4 ADP + adenosylcobyrate + 4 L-glutamate + 4 phosphate <=> adenosylcob(III)yrinate a,c-diamide + 4 H2O + 4 ATP + 4 L-glutamine zwitterion  (intracellular)
   Genes: BC1003_0867 or MetaCyc_GBXV_873_MONOMER
   KEGG R05225

28. ATP:cob(I)yrinic acid-a,c-diamide Cobeta-adenosyltransferase, EC 2.5.1.17
   H(+) + ATP + Cob(I)yrinate a,c diamide <=> adenosylcob(III)yrinate a,c-diamide + triphosphate(4-)  (intracellular)
   Genes: BC1003_0449 or BC1003_5840
   KEGG R05220

29. ATP:cobinamide Cobeta-adenosyltransferase, EC 2.5.1.17
   H(+) + cob(I)inamide + ATP <=> triphosphate(4-) + adenosylcobinamide  (intracellular)
   Genes: BC1003_0449 or BC1003_5840 or MetaCyc_GBXV_453_MONOMER or MetaCyc_GBXV_5920_MONOMER
   KEGG R07268

30. R05221, EC 2.7.1.156
   H(+) + ADP + adenosylcobinamide phosphate(1-) <=> ATP + adenosylcobinamide  (intracellular)
   Genes: BC1003_0866
   KEGG R05221

31. R06558, EC 2.7.1.156
   H(+) + GTP + adenosylcobinamide <=> H(+) + GDP(2-) + adenosylcobinamide phosphate(1-)  (intracellular)
   Genes: BC1003_0866
   KEGG R06558

32. R05222, EC 2.7.7.62
   H(+) + GTP + adenosylcobinamide phosphate(1-) <=> diphosphate(3-) + adenosylcobinamide-GDP  (intracellular)
   Genes: BC1003_0866 or MetaCyc_GBXV_872_MONOMER
   KEGG R05222

33. R05223, EC 2.7.8.26
   H(+) + GMP(3-) + adenosylcobalamin <=> adenosylcobinamide-GDP + alpha-ribazole  (intracellular)
   Genes: BC1003_0861 or MetaCyc_GBXV_867_MONOMER
   KEGG R05223

34. R04594, EC 3.1.3.73
   alpha-ribazole + phosphate <=> alpha-ribazole 5'-phosphate(2-) + H2O  (intracellular)
   Genes: BC1003_0862 or MetaCyc_GBXV_868_MONOMER
   KEGG R04594

35. Nicotinate-nucleotide:dimethylbenzimidazole phospho-D-ribosyltransferase, EC 2.4.2.21
   H(+) + alpha-ribazole 5'-phosphate(2-) + nicotinate <=> 5,6-dimethylbenzimidazole + nicotinate beta-D-ribonucleotide  (intracellular)
   Genes: BC1003_0860 or MetaCyc_GBXV_866_MONOMER
   KEGG R04148

36. adenosylcobyric acid:(R)-1-aminopropan-2-yl phosphate ligase, EC 6.3.1.10
   H(+) + ADP + adenosylcobinamide phosphate(1-) + phosphate <=> (R)-1-ammoniopropan-2-yl phosphate(1-) + ATP + adenosylcobyrate  (intracellular)
   Genes: BC1003_0864 or BC1003_0865 or BC1003_2570 or MetaCyc_GBXV_871_MONOMER
   KEGG R06529

37. adenosylcobyric acid:(R)-1-aminopropan-2-ol ligase (ADP-forming), EC 6.3.1.10
   H(+) + adenosylcobinamide + ADP + phosphate <=> (2R)-2-hydroxypropylammonium + ATP + adenosylcobyrate  (intracellular)
   Genes: BC1003_0864 or BC1003_0865 or BC1003_2570
   KEGG R07302

38. adenosylcobinamide amidohydrolase, EC 3.5.1.90
   H2O + adenosylcobinamide <=> (2R)-2-hydroxypropylammonium + adenosylcobyrate  (intracellular)
   Genes: BC1003_0864 or BC1003_0865 or BC1003_2570
   KEGG R05226

39. L-threonine-O-3-phosphate carboxy-lyase, EC 4.1.1.81
   H(+) + O-phosphonato-L-threonine(2-) <=> CO(2) + (R)-1-ammoniopropan-2-yl phosphate(1-)  (intracellular)
   Genes: MetaCyc_GBXV_870_MONOMER
   KEGG R06530

40. Coproporphyrinogen:oxygen oxidoreductase(decarboxylating), EC 1.3.3.3
   2 H(+) + dioxygen + coproporphyrinogen III(4-) <=> 2 CO(2) + 2 H2O + protoporphyrinogen(2-)  (intracellular)
   Genes: BC1003_2365 or BC1003_2682 or BC1003_2708 or MetaCyc_GBXV_2398_MONOMER
   KEGG R03220

41. Uroporphyrinogen-III carboxy-lyase, EC 4.1.1.37
   4 H(+) + uroporphyrinogen III(8-) <=> 4 CO(2) + coproporphyrinogen III(4-)  (intracellular)
   Genes: BC1003_3444 or MetaCyc_GBXV_3513_MONOMER
   KEGG R03197

42. Uroporphyrinogen I carboxy-lyase, EC 4.1.1.37
   4 H(+) + uroporphyrinogen I <=> 4 CO(2) + coproporphyrinogen I  (intracellular)
   Genes: BC1003_3444 or MetaCyc_GBXV_3513_MONOMER
   KEGG R04972

43. protoporphyrinogen-IX:oxygen oxidoreductase, EC 1.3.3.4
   3 hydrogen peroxide + Protoporphyrin <=> protoporphyrinogen(2-) + 3 dioxygen  (intracellular)
   KEGG R03222

44. magnesium-protoporphyrin-IX 13-monomethyl ester,NADPH:oxygen oxidoreductase (hydroxylating), EC 1.14.13.81
   2 H2O + NADP(+) + 131-oxo-magnesium-protoporphyrin IX 13-monomethyl ester <=> H(+) + dioxygen + NADPH + 131-hydroxy-magnesium-protoporphyrin IX 13-monomethyl ester  (intracellular)
   KEGG R06266

45. magnesium-protoporphyrin-IX 13-monomethyl ester,NADPH:oxygen oxidoreductase (hydroxylating), EC 1.14.13.81
   2 H2O + NADP(+) + divinyl protochlorophyllide a <=> H(+) + dioxygen + NADPH + 131-oxo-magnesium-protoporphyrin IX 13-monomethyl ester  (intracellular)
   KEGG R06267

46. ATP:cob(I)alamin Co-beta-adenosyltransferase, EC 2.5.1.17
   H(+) + ATP + cob(I)alamin <=> triphosphate(4-) + adenosylcobalamin  (intracellular)
   Genes: MetaCyc_GBXV_453_MONOMER or MetaCyc_GBXV_5920_MONOMER
   KEGG R01492

47. Hydroxymethylbilane hydro-lyase(cyclizing), EC 4.2.1.75
   H2O + uroporphyrinogen III(8-) <=> preuroporphyrinogen(8-)  (intracellular)
   Genes: BC1003_0919
   KEGG R03165

48. porphobilinogen:(4-[2-carboxyethyl]-3-[carboxymethyl]pyrrol-2-yl)methyltransferase (hydrolysing), EC 2.5.1.61, 4.2.1.24, 4.3.1.8
   H2O + 4 porphobilinogen(1-) <=> 4 NH4(+) + preuroporphyrinogen(8-)  (intracellular)
   Genes: BC1003_0918
   KEGG R00084

49. Magnesium-protoporphyrin IX chelatase, EC 6.6.1.1
   H2O + ATP + Mg(2+) + Protoporphyrin <=> 3 H(+) + ADP + phosphate + Mg-protoporphyrin  (intracellular)
   Genes: BC1003_5845 or MetaCyc_GBXV_260_MONOMER or MetaCyc_GBXV_5925_MONOMER
   KEGG R03877

50. Chlorophyllide-a:NADP+ 7,8-oxidoreductase, EC 1.3.1.33
   H(+) + NADPH + monovinyl protochlorophyllide a <=> NADP(+) + chlorophyllide a  (intracellular)
   KEGG R03845

51. ATP-dependent ferredoxin:protochlorophyllide-a 7,8-oxidoreductase, EC 1.3.7.7
   reduced ferredoxin + 2 ATP + chlorophyllide a <=> oxidized ferredoxin + 2 ADP + 2 phosphate + monovinyl protochlorophyllide a  (intracellular)
   KEGG R06282

52. chlorophyllide-a:NADP+ oxidoreductase, EC 1.3.1.33, 1.3.1.75
   H(+) + NADPH + divinyl protochlorophyllide a <=> NADP(+) + monovinyl protochlorophyllide a  (intracellular)
   KEGG R06896

53. protoheme ferro-lyase (protoporphyrin-forming), EC 4.99.1.1
   2 H(+) + heme b <=> Fe(2+) + Protoporphyrin  (intracellular)
   Genes: BC1003_0459 or MetaCyc_GBXV_463_MONOMER
   KEGG R00310

54. 5-aminolevulinate hydro-lyase (adding 5-aminolevulinate and cyclizing; porphobilinogen-forming), EC 4.2.1.24
   H(+) + 2 H2O + porphobilinogen(1-) <=> 2 5-aminolevulinate  (intracellular)
   Genes: BC1003_3211 or MetaCyc_GBXV_3270_MONOMER
   KEGG R00036

55. Precorrin 8X 11,12-methylmutase, EC 5.4.1.2
   H(+) + precorrin-8X(7-) <=> hydrogenobyrinate  (intracellular)
   Genes: BC1003_3740 or MetaCyc_GBXV_3809_MONOMER
   KEGG R05177